Alternate Carbon Metabolism in Lactobacillus uvarum DSM 19971
Subsystem of EMBL GEMs Lactobacillus uvarum DSM 19971, a genome-scale metabolic model of Lactobacillus uvarum DSM 19971. It holds 62 reactions and 48 genes.
The model file names no subsystems; reactions are grouped by the subsystem or pathway that their identifiers have in BiGG, VMH, KEGG or MetaCyc, so a group may be only a fragment of its pathway.

1. Arbutin 6-phosphate glucohydrolase, EC 3.2.1.86
   Arbutin 6-phosphate + H2O => D-Glucose 6-phosphate + Hydroquinone  (cytosol)
   Genes: WP_057737147.1

2. Phosphoglucomutase, EC 5.4.2.5
   D-Glucose 1-phosphate <=> D-Glucose 6-phosphate  (cytosol)
   Genes: WP_057735572.1 or WP_057737244.1

3. Alpha,alpha-trehalose-phosphate synthase (UDP-forming), EC 2.4.1.15
   D-Glucose 6-phosphate + UDPglucose => H+ + Alpha,alpha'-Trehalose 6-phosphate + UDP  (cytosol)

4. Trehalose-6-phosphate hydrolase, EC 3.2.1.93
   H2O + Alpha,alpha'-Trehalose 6-phosphate => D-Glucose 6-phosphate + D-Glucose  (cytosol)
   Genes: WP_057736375.1 or WP_057736385.1 or WP_057737784.1

5. Adenosine hydrolase, EC 3.2.2.8
   Adenosine + H2O => Adenine + D-Ribose  (cytosol)
   Genes: WP_057736067.1

6. Ribokinase, EC 2.7.1.15
   ATP + D-Ribose => ADP + H+ + Alpha-D-Ribose 5-phosphate  (cytosol)
   Genes: WP_057737326.1

7. Ribose 5-phosphate phosphatase
   H2O + Alpha-D-Ribose 5-phosphate => Phosphate + D-Ribose  (cytosol)
   Genes: WP_057736537.1

8. Alcohol dehydrogenase (methanol), EC 1.1.1.244
   Methanol + NAD+ <=> Formaldehyde + H+ + NADH  (cytosol)

9. Alcohol dehydrogenase (butanol), EC 1.1.1, 1.1.1.-
   NAD+ + Butanol <=> Butanal + H+ + NADH  (cytosol)
   Genes: WP_083489090.1

10. Butyraldehyde:ferredoxin oxidoreductase
   Butanal + H2O + Ferredoxin (oxidized form 4:2) <=> Butyrate (n-C4:0) + 3 H+ + Ferredoxin (reduced form 4:2)  (cytosol)

11. Pyruvate synthase
   2-Oxobutanoate + CoA + Ferredoxin (oxidized form 4:2) <=> CO2 + H+ + Propanoyl-CoA + Ferredoxin (reduced form 4:2)  (cytosol)

12. 2-methylcitrate synthase, EC 2.3.3.5
   H2O + Oxaloacetate + Propanoyl-CoA => 2-Methylcitrate + CoA + H+  (cytosol)

13. Phosphate acetyltransferase, EC 2.3.1.8
   Phosphate + Propanoyl-CoA => CoA + Propanoyl phosphate  (cytosol)
   Genes: WP_057735797.1

14. Propionate kinase, EC 2.7.2.15
   ADP + Propanoyl phosphate <=> ATP + Propionate (n-C3:0)  (cytosol)
   Genes: WP_057737997.1 or WP_057738263.1

15. Acetate-CoA ligase (ADP-forming), EC 6.2.1.13
   ATP + CoA + Propionate (n-C3:0) => ADP + Phosphate + Propanoyl-CoA  (cytosol)

16. Allantoate amidohydrolase, EC 3.5.3.9
   Allantoate + 2 H+ + 2 H2O => CO2 + 2 Ammonium + (-)-Ureidoglycolate  (cytosol)
   Genes: WP_057737623.1

17. N-acetyl-D-mannosamine kinase, EC 2.7.1.60
   N-Acetyl-D-mannosamine + ATP => N-Acetyl-D-mannosamine 6-phosphate + ADP + H+  (cytosol)
   Genes: WP_057735823.1

18. N-acetylmannosamine 6-phosphate epimerase, EC 5.1.3.9
   N-Acetyl-D-mannosamine 6-phosphate <=> N-Acetyl-D-glucosamine 6-phosphate  (cytosol)

19. N-acetylglucosamine-6-phosphate deacetylase, EC 3.5.1.25
   N-Acetyl-D-glucosamine 6-phosphate + H2O => Acetate + D-Glucosamine 6-phosphate  (cytosol)
   Genes: WP_057738555.1

20. Glucosamine-6-phosphate deaminase, EC 3.5.99.6
   D-Glucosamine 6-phosphate + H2O => D-Fructose 6-phosphate + Ammonium  (cytosol)
   Genes: WP_057736709.1

21. D-fructose 6-phosphate phosphatase
   D-Fructose 6-phosphate + H2O => D-Fructose + Phosphate  (cytosol)
   Genes: WP_057736537.1

22. Hexokinase (D-fructose:ATP), EC 2.7.1.4
   ATP + D-Fructose => ADP + D-Fructose 6-phosphate + H+  (cytosol)
   Genes: WP_057736401.1

23. Mannitol-1-phosphate 5-dehydrogenase, EC 1.1.1.17
   D-Mannitol 1-phosphate + NAD+ <=> D-Fructose 6-phosphate + H+ + NADH  (cytosol)
   Genes: WP_057736414.1

24. Mannose-6-phosphate isomerase, EC 5.3.1.8
   D-Mannose 6-phosphate <=> D-Fructose 6-phosphate  (cytosol)
   Genes: WP_057735624.1

25. L-fucose isomerase, EC 5.3.1.3
   D Arabinose <=> D-Ribulose  (cytosol)
   Genes: WP_057735752.1

26. Arginine deiminase, EC 3.5.3.6
   L-Arginine + H2O => L-Citrulline + Ammonium  (cytosol)
   Genes: WP_057738041.1

27. Cytidine hydrolase, EC 3.2.2.8
   Cytidine + H2O => Cytosine + D-Ribose  (cytosol)
   Genes: WP_057736067.1 or WP_057736256.1 or WP_057736337.1

28. Deoxyribokinase, EC 2.7.1.15
   ATP + Deoxyribose => 2-Deoxy-D-ribose 5-phosphate + ADP + H+  (cytosol)
   Genes: WP_057737326.1

29. Deoxyribose-phosphate aldolase, EC 4.1.2.4
   2-Deoxy-D-ribose 5-phosphate => Acetaldehyde + Glyceraldehyde 3-phosphate  (cytosol)

30. Tagatose-bisphosphate aldolase, EC 4.1.2.40
   D-Tagatose 1,6-biphosphate <=> Dihydroxyacetone phosphate + Glyceraldehyde 3-phosphate  (cytosol)

31. Glycerol-3-phosphate dehydrogenase (NADP), EC 1.1.1.94
   Glycerol 3-phosphate + NADP+ <=> Dihydroxyacetone phosphate + H+ + NADPH  (cytosol)
   Genes: WP_057735821.1

32. Beta-fructofuranosidase, EC 3.2.1.26
   H2O + Sucrose 6-phosphate => D-Fructose + D-Glucose 6-phosphate  (cytosol)
   Genes: WP_057737918.1 or WP_057737922.1

33. Fructose-1-phosphate kinase, EC 2.7.1.56
   ATP + D-Fructose 1-phosphate => ADP + D-Fructose 1,6-bisphosphate + H+  (cytosol)
   Genes: WP_057736222.1

34. Galactitol-1-phosphate dehydrogenase, EC 1.1.1.251, 1.1.1.
   Galactitol 1-phosphate + NAD+ <=> H+ + NADH + D-Tagatose 6-phosphate  (cytosol)

35. Phosphofructokinase, EC 2.7.1.56
   ATP + D-Tagatose 6-phosphate => ADP + H+ + D-Tagatose 1,6-biphosphate  (cytosol)
   Genes: WP_057736098.1

36. 3-hydroxyadipyl-CoA dehydrogenase (NAD+), EC 1.1.1.35
   (3S)-3-Hydroxyadipyl-CoA + NAD+ <=> H+ + NADH + 3-Oxoadipyl-CoA  (cytosol)

37. Hydroxypyruvate reductase (NADH), EC 1.1.1.81
   H+ + Hydroxypyruvate + NADH => (R)-Glycerate + NAD+  (cytosol)
   Genes: WP_057736583.1 or WP_057737629.1 or WP_057738767.1

38. Ketoinositol reductase
   Myo-Inositol + NADP+ <=> H+ + NADPH + 2-Inosose  (cytosol)
   Genes: WP_057736322.1 or WP_057736324.1

39. Lactaldehyde dehydrogenase, EC 1.2.1.22
   H2O + L-Lactaldehyde + NAD+ => 2 H+ + L-Lactate + NADH  (cytosol)
   Genes: WP_083489090.1

40. Lacaldehyde reductase (S-propane-1,2-diol forming), EC 1.1.1.77
   H+ + L-Lactaldehyde + NADH <=> (S)-Propane-1,2-diol + NAD+  (cytosol)
   Genes: WP_057738442.1

41. Methylisocitrate lyase, EC 4.1.3.30
   Methylisocitrate <=> Pyruvate + Succinate  (cytosol)
   Genes: WP_057736580.1

42. Maltodextrin glucosidase (maltoheptaose), EC 3.2.1.20
   H2O + Maltoheptaose => D-Glucose + Maltohexaose  (cytosol)
   Genes: WP_057737586.1

43. Maltodextrin glucosidase (maltohexaose), EC 3.2.1.20
   H2O + Maltohexaose => D-Glucose + Maltopentaose  (cytosol)
   Genes: WP_057737586.1

44. Maltodextrin glucosidase (maltopentaose), EC 3.2.1.74
   H2O + Maltopentaose => D-Glucose + Maltotetraose  (cytosol)
   Genes: WP_057737586.1

45. Maltodextrin glucosidase (maltotetraose)
   H2O + Maltotetraose => D-Glucose + Maltotriose  (cytosol)
   Genes: WP_057737586.1

46. Maltodextrin glucosidase (maltotriose), EC 3.2.1.20
   H2O + Maltotriose => D-Glucose + Maltose  (cytosol)
   Genes: WP_057737586.1

47. 2-Oxobutanoate formate lyase, EC 2.3.1.54
   2-Oxobutanoate + CoA => Formate + Propanoyl-CoA  (cytosol)
   Genes: WP_057735515.1 and WP_057735516.1

48. 2-oxopent-4-enoate hydratase, EC 4.2.1.80
   H2O + 2-Oxopent-4-enoate => 4-Hydroxy-2-oxopentanoate  (cytosol)
   Genes: WP_057736396.1

49. Phenylacetate-CoA ligase, EC 6.2.1.30
   ATP + CoA + Phenylacetic acid => AMP + Phenylacetyl-CoA + Diphosphate  (cytosol)

50. Phosphoglycolate phosphatase, EC 3.1.3.18
   2-Phosphoglycolate + H2O => Glycolate + Phosphate  (cytosol)
   Genes: WP_057735572.1 or WP_057736557.1

51. Glycolate oxidase
   Glycolate + Ubiquinone-8 => Glyoxylate + Ubiquinol-8  (cytosol)
   Genes: WP_057737212.1

52. Glycolate oxidase
   Glycolate + Menaquinone 8 => Glyoxylate + Menaquinol 8  (cytosol)
   Genes: WP_057737212.1

53. Glycolate oxidase
   2-Demethylmenaquinone 8 + Glycolate => 2-Demethylmenaquinol 8 + Glyoxylate  (cytosol)
   Genes: WP_057737212.1

54. Phosphomannomutase, EC 5.4.2.8
   D-Mannose 1-phosphate <=> D-Mannose 6-phosphate  (cytosol)
   Genes: WP_057735819.1

55. Mannose 6-phosphate phosphatase
   H2O + D-Mannose 6-phosphate => D-Mannose + Phosphate  (cytosol)
   Genes: WP_057736537.1 or WP_057737351.1

56. Hexokinase (D-mannose:ATP), EC 2.7.1.7
   ATP + D-Mannose => ADP + H+ + D-Mannose 6-phosphate  (cytosol)

57. Sucrose hydrolyzing enzyme, EC 3.2.1.48
   H2O + Sucrose => D-Fructose + D-Glucose  (cytosol)
   Genes: WP_057737586.1 or WP_057737918.1 or WP_057737922.1

58. UDPglucose 4-epimerase, EC 5.1.3.2
   UDPglucose <=> UDPgalactose  (cytosol)
   Genes: WP_057737760.1

59. Uridine hydrolase, EC 3.2.2.3
   H2O + Uridine => D-Ribose + Uracil  (cytosol)
   Genes: WP_057736067.1 or WP_057736256.1 or WP_057736337.1

60. Glycerol-3-phosphatase, EC 3.1.3.21
   Glycerol 3-phosphate + H2O => Glycerol + Phosphate  (cytosol)
   Genes: WP_057736537.1

61. Glycerol dehydrogenase, EC 1.1.1.6
   Glycerol + NAD+ => Dihydroxyacetone + H+ + NADH  (cytosol)
   Genes: WP_057738220.1 or WP_083488993.1

62. Glycerol kinase, EC 2.7.1.30
   ATP + Glycerol => ADP + Glycerol 3-phosphate + H+  (cytosol)
   Genes: WP_057738269.1